Organism: Paenarthrobacter aurescens TC1 ATCC BAA-1386, genome GCF_000014925.1 (Actinomycetota); 17 of 20 orthologous groups of one pathway present.

- PurF, Glutamine phosphoribosylpyrophosphate amidotransferase (COG0034; EC 2.4.2.14): AAUR_RS17565 (WP_011776144.1, 542 aa)
  5-phospho-beta-D-ribosylamine + L-glutamate + diphosphate = 5-phospho-alpha-D-ribose 1-diphosphate + L-glutamine + H2O
- PurD, Phosphoribosylamine-glycine ligase (COG0151; EC 6.3.4.13): AAUR_RS16860 (WP_043806319.1, 436 aa)
  5-phospho-beta-D-ribosylamine + glycine + ATP = N(1)-(5-phospho-beta-D-ribosyl)glycinamide + ADP + phosphate + H(+)
- PurN, Folate-dependent phosphoribosylglycinamide formyltransferase (COG0299; EC 2.1.2.2): AAUR_RS05950 (WP_011773926.1, 189 aa)
  N(1)-(5-phospho-beta-D-ribosyl)glycinamide + (6R)-10-formyltetrahydrofolate = N(2)-formyl-N(1)-(5-phospho-beta-D-ribosyl)glycinamide + (6S)-5,6,7,8-tetrahydrofolate + H(+)
- PurU, Formyltetrahydrofolate hydrolase (COG0788; EC 3.5.1.10): AAUR_RS02425 (WP_011773241.1, 304 aa), AAUR_RS06110 (WP_014921066.1, 283 aa), AAUR_RS19100 (WP_011776435.1, 299 aa)
  (6R)-10-formyltetrahydrofolate + H2O = (6S)-5,6,7,8-tetrahydrofolate + formate + H(+)
- PurL1, Phosphoribosylformylglycinamidine (FGAM) synthase, synthetase domain (COG0046; EC 6.3.5.3): AAUR_RS03130 (WP_011773383.1, 769 aa)
  N(2)-formyl-N(1)-(5-phospho-beta-D-ribosyl)glycinamide + L-glutamine + ATP + H2O = 2-formamido-N(1)-(5-O-phospho-beta-D-ribosyl)acetamidine + L-glutamate + ADP + phosphate + H(+)
- PurL2, Phosphoribosylformylglycinamidine (FGAM) synthase, glutamine amidotransferase domain (COG0047; EC 6.3.5.3): AAUR_RS03135 (WP_011773384.1, 256 aa)
  N(2)-formyl-N(1)-(5-phospho-beta-D-ribosyl)glycinamide + L-glutamine + ATP + H2O = 2-formamido-N(1)-(5-O-phospho-beta-D-ribosyl)acetamidine + L-glutamate + ADP + phosphate + H(+)
- PurS, Phosphoribosylformylglycinamidine (FGAM) synthase, PurS subunit (COG1828; EC 6.3.5.3): AAUR_RS03140 (WP_011773385.1, 83 aa)
  N(2)-formyl-N(1)-(5-phospho-beta-D-ribosyl)glycinamide + L-glutamine + ATP + H2O = 2-formamido-N(1)-(5-O-phospho-beta-D-ribosyl)acetamidine + L-glutamate + ADP + phosphate + H(+)
- PurM, Phosphoribosylaminoimidazole (AIR) synthetase (COG0150; EC 6.3.3.1): AAUR_RS17570 (WP_043806345.1, 382 aa)
  2-formamido-N(1)-(5-O-phospho-beta-D-ribosyl)acetamidine + ATP = 5-amino-1-(5-phospho-beta-D-ribosyl)imidazole + ADP + phosphate + H(+)
- PurK, Phosphoribosylaminoimidazole carboxylase (NCAIR synthetase) (COG0026; EC 6.3.4.18): AAUR_RS06520 (WP_043806529.1, 379 aa)
  5-amino-1-(5-phospho-beta-D-ribosyl)imidazole + hydrogencarbonate + ATP = 5-carboxyamino-1-(5-phospho-D-ribosyl)imidazole + ADP + phosphate + 2 H(+)
- PurE, Phosphoribosylcarboxyaminoimidazole (NCAIR) mutase (COG0041; EC 5.4.99.18): AAUR_RS06515 (WP_011774035.1, 187 aa)
  5-carboxyamino-1-(5-phospho-D-ribosyl)imidazole + H(+) = 5-amino-1-(5-phospho-D-ribosyl)imidazole-4-carboxylate
- PurC, Phosphoribosylaminoimidazole-succinocarboxamide (SAICAR) synthase (COG0152; EC 6.3.2.6): AAUR_RS16855 (WP_011776004.1, 312 aa)
  5-amino-1-(5-phospho-D-ribosyl)imidazole-4-carboxylate + L-aspartate + ATP = (2S)-2-[5-amino-1-(5-phospho-beta-D-ribosyl)imidazole-4-carboxamido]succinate + ADP + phosphate + 2 H(+)
- PurB, Adenylosuccinate lyase (COG0015; EC 4.3.2.2): AAUR_RS19435 (WP_011776499.1, 468 aa), AAUR_RS20160 (WP_011776634.1, 473 aa)
  (1) N(6)-(1,2-dicarboxyethyl)-AMP = fumarate + AMP. (2) (2S)-2-[5-amino-1-(5-phospho-beta-D-ribosyl)imidazole-4-carboxamido]succinate = 5-amino-1-(5-phospho-beta-D-ribosyl)imidazole-4-carboxamide + fumarate
- PurH, Phosphoribosylaminoimidazolecarboxamide formyltransferase (AICAR transformylase) (COG0138; EC 2.1.2.3): AAUR_RS05975 (WP_011773931.1, 556 aa)
  (6R)-10-formyltetrahydrofolate + 5-amino-1-(5-phospho-beta-D-ribosyl)imidazole-4-carboxamide = 5-formamido-1-(5-phospho-D-ribosyl)imidazole-4-carboxamide + (6S)-5,6,7,8-tetrahydrofolate
- PurA, Adenylosuccinate synthase (COG0104; EC 6.3.4.4): AAUR_RS02795 (WP_011773318.1, 429 aa)
  IMP + L-aspartate + GTP = N(6)-(1,2-dicarboxyethyl)-AMP + GDP + phosphate + 2 H(+)
- GuaB, IMP dehydrogenase/GMP reductase (COG0516; EC 1.1.1.205): AAUR_RS14290 (WP_011775514.1, 378 aa), AAUR_RS14300 (WP_011775516.1, 503 aa)
  IMP + NAD(+) + H2O = XMP + NADH + H(+)
- GuaA1, GMP synthase, glutamine amidotransferase domain (COG0518; EC 6.3.5.2): AAUR_RS14250 (WP_011775506.1, 529 aa), AAUR_RS17035 (WP_011776038.1, 243 aa), AAUR_RS21285 (WP_011776859.1, 243 aa), AAUR_RS23430 (WP_011777260.1, 254 aa)
  XMP + L-glutamine + ATP + H2O = GMP + L-glutamate + AMP + diphosphate + 2 H(+)
- GuaA2, GMP synthase, PP-ATPase domain/subunit (COG0519; EC 6.3.5.2): AAUR_RS14250 (WP_011775506.1, 529 aa)
  XMP + L-glutamine + ATP + H2O = GMP + L-glutamate + AMP + diphosphate + 2 H(+)
Not found in this genome: PurT (COG0027), PurP (COG1759), PurO (COG3363)

Pathway or system: Purine biosynthesis.
